Lipid IV(A) biosynthesis in Litorivita pollutaquae

Class: Glycolipid biosynthesis. Proteins placed by automatic annotation (unreviewed entries).

Sub-pathway: lipid IV(A) from (3R)-3-hydroxytetradecanoyl-[acyl-carrier-protein] and UDP-N-acetyl-alpha-D-glucosamine
Step 1 of 6: acyl-[acyl-carrier-protein]--UDP-N-acetylglucosamine O-acyltransferase (EC 2.3.1.129). Genes: lpxA (DI396_05165, A0A2V4NPL2)
  a (3R)-hydroxyacyl-[ACP] + UDP-N-acetyl-alpha-D-glucosamine = a UDP-3-O-[(3R)-3-hydroxyacyl]-N-acetyl-alpha-D-glucosamine + holo-[ACP] [RHEA:67812]
Step 2 of 6: UDP-3-O-acyl-N-acetylglucosamine deacetylase (EC 3.5.1.108). Genes: lpxC (DI396_06400, A0A2V4NFA2)
  a UDP-3-O-[(3R)-3-hydroxyacyl]-N-acetyl-alpha-D-glucosamine + H2O = a UDP-3-O-[(3R)-3-hydroxyacyl]-alpha-D-glucosamine + acetate [RHEA:67816]
Step 6 of 6: tetraacyldisaccharide 4'-kinase (EC 2.7.1.130). Genes: lpxK (DI396_09505, A0A2V4MM35)
  a lipid A disaccharide + ATP = a lipid IVA + ADP + H(+) [RHEA:67840]
